L-tryptophan biosynthesis in Hyphomonas johnsonii MHS-2

Class: Amino-acid biosynthesis. Proteins placed by automatic annotation (unreviewed entries).

Sub-pathway: L-tryptophan from chorismate
Step 1 of 5: anthranilate synthase (EC 4.1.3.27). Genes: trpE (HJO_03420, A0A059FUW2)
  chorismate + L-glutamine = anthranilate + pyruvate + L-glutamate + H(+) [RHEA:21732]
Step 2 of 5: anthranilate phosphoribosyltransferase (EC 2.4.2.18). Genes: trpD (HJO_03405, A0A059FUP5)
  N-(5-phospho-beta-D-ribosyl)anthranilate + diphosphate = 5-phospho-alpha-D-ribose 1-diphosphate + anthranilate [RHEA:11768]
Step 3 of 5: phosphoribosylanthranilate isomerase (EC 5.3.1.24). Genes: trpF (HJO_08954, A0A059FNQ3)
  N-(5-phospho-beta-D-ribosyl)anthranilate = 1-(2-carboxyphenylamino)-1-deoxy-D-ribulose 5-phosphate [RHEA:21540]
Step 4 of 5: indole-3-glycerol-phosphate synthase (EC 4.1.1.48). Genes: trpC (HJO_03400, A0A059FVA2)
  1-(2-carboxyphenylamino)-1-deoxy-D-ribulose 5-phosphate + H(+) = (1S,2R)-1-C-(indol-3-yl)glycerol 3-phosphate + CO2 + H2O [RHEA:23476]
Step 5 of 5: tryptophan synthase (EC 4.2.1.20). Genes: trpA (HJO_08974, A0A059FNA0), trpB (HJO_08959, A0A059FNG0)
  (1S,2R)-1-C-(indol-3-yl)glycerol 3-phosphate + L-serine = D-glyceraldehyde 3-phosphate + L-tryptophan + H2O [RHEA:10532]
